RNA processing > organelle machinery > ribonuclease activities > exo-/endoribonuclease (RNase J)
Sorghum bicolor, MapMan bin assignment (PLAZA 5.0)

Identifier: 16.11.1.4
Parent bin: RNA processing > organelle machinery > ribonuclease activities

Genes assigned to this bin (2):
- LOC8077652 (uncharacterized LOC8077652)
- LOC8079424 (ribonuclease J)
